Fructose and mannose metabolism in Roseovarius nubinhibens ISM
Subsystem of EMBL GEMs Roseovarius nubinhibens ISM, a genome-scale metabolic model of Roseovarius nubinhibens ISM. It holds 3 reactions and 2 genes.
The model file names no subsystems; reactions are grouped by the subsystem or pathway that their identifiers have in BiGG, VMH, KEGG or MetaCyc, so a group may be only a fragment of its pathway.

reaction | equation | compartment | EC | gene rule | PMID
FBA2: D Fructose 1 phosphate D glyceraldehyde 3 phosphate lyase | D-Fructose 1-phosphate <-> Dihydroxyacetone phosphate + D-Glyceraldehyde | cytosol | 4.1.2.13 | - | -
MAN1PT: Mannose 1 phosphate guanylyltransferase | GTP + H+ + D-Mannose 1-phosphate -> GDP-D-mannose + Diphosphate | cytosol | 2.7.7.13 | WP_009813390.1 | -
SBTD_D2: D sorbitol dehydrogenase  D fructose producing | Nicotinamide adenine dinucleotide + D-Sorbitol -> D-Fructose + H+ + Nicotinamide adenine dinucleotide - reduced | cytosol | 1.1.1.15 | WP_009813028.1 | -